Glycine, serine, alanine, and threonine metabolism in Eisenbergiella tayi ERR1022439
Subsystem of AGORA2 Eisenbergiella tayi ERR1022439, a genome-scale metabolic model of Eisenbergiella tayi ERR1022439, version 2.01. It holds 19 reactions and 47 genes.

1. aspartate kinase, irreversible
   L-aspartate + ATP => 4-Phospho-L-aspartate + ADP  (cytosol)
   Genes: ERR1022439.contigs.RAST.CDS.2179

2. aspartate-semialdehyde dehydrogenase, EC 1.2.1.11
   L-Aspartate 4-semialdehyde + NADP+ + phosphate <=> 4-Phospho-L-aspartate + H+ + NADPH  (cytosol)
   Genes: ERR1022439.contigs.RAST.CDS.3960

3. Choline sulfate sulfohydrolase, EC 3.1.6.6
   Choline sulfate + H2O => Choline + H+ + sulfate  (cytosol)
   Genes: ERR1022439.contigs.RAST.CDS.1335 or ERR1022439.contigs.RAST.CDS.5592 or ERR1022439.contigs.RAST.CDS.5587 or ERR1022439.contigs.RAST.CDS.7541 or ERR1022439.contigs.RAST.CDS.6348 or ERR1022439.contigs.RAST.CDS.7540 or ERR1022439.contigs.RAST.CDS.4648 or ERR1022439.contigs.RAST.CDS.5148 or ERR1022439.contigs.RAST.CDS.1089 or ERR1022439.contigs.RAST.CDS.4164 or ERR1022439.contigs.RAST.CDS.5938 or ERR1022439.contigs.RAST.CDS.441 or ERR1022439.contigs.RAST.CDS.4878 or ERR1022439.contigs.RAST.CDS.4216 or ERR1022439.contigs.RAST.CDS.5594 or ERR1022439.contigs.RAST.CDS.5593 or ERR1022439.contigs.RAST.CDS.1340 or ERR1022439.contigs.RAST.CDS.1090 or ERR1022439.contigs.RAST.CDS.6358 or ERR1022439.contigs.RAST.CDS.6393

4. pro-D[c]:oxygen oxidoreductase (deaminating), EC 1.4.3.3
   O2 + D-proline => 1-pyrroline-2-carboxylate + Hydrogen peroxide + H+  (cytosol)
   Genes: ERR1022439.contigs.RAST.CDS.3802

5. Glycine Hydroxymethyltransferase, Reversible, EC 2.1.2.1
   L-serine + 5,6,7,8-Tetrahydrofolate <=> Glycine + H2O + 5,10-Methylenetetrahydrofolate  (cytosol)
   Genes: ERR1022439.contigs.RAST.CDS.2184

6. glycine-cleavage complex, EC 1.4.4.2
   Glycine + H+ + Lipoylprotein => S-Aminomethyldihydrolipoylprotein + CO2  (cytosol)
   Genes: ERR1022439.contigs.RAST.CDS.7220 or ERR1022439.contigs.RAST.CDS.7219

7. glycine cleavage complex, EC 2.1.2.10
   S-Aminomethyldihydrolipoylprotein + 5,6,7,8-Tetrahydrofolate => Dihydrolipolprotein + 5,10-Methylenetetrahydrofolate + Ammonium  (cytosol)
   Genes: ERR1022439.contigs.RAST.CDS.7215 and ERR1022439.contigs.RAST.CDS.7218

8. glycine-cleavage complex, EC 1.8.1.4
   Dihydrolipolprotein + NAD+ => H+ + Lipoylprotein + NADH  (cytosol)
   Genes: ERR1022439.contigs.RAST.CDS.7222 or (unknown gene and ERR1022439.contigs.RAST.CDS.7218) or (ERR1022439.contigs.RAST.CDS.7219 and ERR1022439.contigs.RAST.CDS.7220 and ERR1022439.contigs.RAST.CDS.7218)

9. homoserine dehydrogenase (NADH), EC 1.1.1.3
   L-homoserine + NAD+ <=> L-Aspartate 4-semialdehyde + H+ + NADH  (cytosol)
   Genes: ERR1022439.contigs.RAST.CDS.2181

10. homoserine dehydrogenase (NADPH), EC 1.1.1.3
   L-homoserine + NADP+ <=> L-Aspartate 4-semialdehyde + H+ + NADPH  (cytosol)
   Genes: ERR1022439.contigs.RAST.CDS.2181

11. homoserine kinase, EC 2.7.1.39
   ATP + L-homoserine => ADP + H+ + O-phosphonato-L-homoserine(2-)  (cytosol)
   Genes: ERR1022439.contigs.RAST.CDS.761

12. Threonine Synthase, EC 4.2.3.1
   H2O + O-phosphonato-L-homoserine(2-) => phosphate + L-threonine  (cytosol)
   Genes: ERR1022439.contigs.RAST.CDS.4176

13. Threonine aldolase
   L-threonine => Acetaldehyde + Glycine  (cytosol)
   Genes: ERR1022439.contigs.RAST.CDS.1909

14. L-threonine dehydrogenase, EC 1.1.1.103
   NAD+ + L-threonine => L-2-amino-3-oxobutanoic acid + H+ + NADH  (cytosol)
   Genes: ERR1022439.contigs.RAST.CDS.5486 or ERR1022439.contigs.RAST.CDS.4250

15. L-Threonine Deaminase, EC 4.3.1.19
   L-threonine => 2-Oxobutanoate + Ammonium  (cytosol)
   Genes: ERR1022439.contigs.RAST.CDS.1604

16. 3-Phospho-D-glycerateNAD+ 2-oxidoreductase, EC 1.1.1.95
   3-Phospho-D-glycerate + NAD+ <=> 3-phosphonatooxypyruvate(3-) + H+ + NADH  (cytosol)
   Genes: ERR1022439.contigs.RAST.CDS.4019 or ERR1022439.contigs.RAST.CDS.660 or ERR1022439.contigs.RAST.CDS.5133 or ERR1022439.contigs.RAST.CDS.3344 or ERR1022439.contigs.RAST.CDS.3736 or ERR1022439.contigs.RAST.CDS.2113 or ERR1022439.contigs.RAST.CDS.2818

17. Phosphoserine Transaminase, EC 2.6.1.52
   3-phosphonatooxypyruvate(3-) + L-glutamate => 2-Oxoglutarate + O-Phospho-L-serine  (cytosol)
   Genes: ERR1022439.contigs.RAST.CDS.4020

18. sarcosine oxidase, EC 1.5.3.1
   H2O + O2 + Sarcosine => formaldehyde + Glycine + Hydrogen peroxide  (cytosol)
   Genes: unknown gene and (ERR1022439.contigs.RAST.CDS.3804 or ERR1022439.contigs.RAST.CDS.3805)

19. d_Serine deaminase, EC 4.3.1.18
   D-serine => Ammonium + Pyruvate  (cytosol)
   Genes: ERR1022439.contigs.RAST.CDS.7223